One subsystem of EMBL GEMs Paraglaciecola arctica BSs20135, a genome-scale metabolic model of Paraglaciecola arctica BSs20135: 18 reactions and 15 genes.
The model file names no subsystems; reactions are grouped by the subsystem or pathway that their identifiers have in BiGG, VMH, KEGG or MetaCyc, so a group may be only a fragment of its pathway.

- S-Adenosyl-L-homocysteine + H2O <-> Adenosine + L-Homocysteine in the cytosol. Adenosylhomocysteinase (EC 3.3.1.1), no gene assigned.
- 5-Methyltetrahydrofolate + L-Homocysteine -> H+ + L-Methionine + 5,6,7,8-Tetrahydrofolate in the cytosol. Methionine synthase (EC 2.1.1.13), encoded by WP_007618941.1 or WP_007621206.1 or WP_039989191.1.
- ATP + H2O + L-Methionine -> S-Adenosyl-L-methionine + Phosphate + Diphosphate in the cytosol. Methionine adenosyltransferase (EC 2.5.1.6), encoded by WP_007621893.1.
- H2O + L-Methionine -> 2-Oxobutanoate + Ammonium + Methanethiol in the cytosol. Methionine g lyase (EC 4.4.1.11), encoded by WP_007620064.1.
- Hydrogen peroxide + L-Methionine -> H2O + L-Methionine Sulfoxide in the cytosol. Methionine oxidation (spontaneous), spontaneous (no gene).
- L-Methionine Sulfoxide + Reduced thioredoxin -> H2O + L-Methionine + Oxidized thioredoxin in the cytosol. L-methionine-S-oxide reductase (EC 1.8.4.14), encoded by WP_007616662.1 or WP_007616663.1.
- Hydrogen peroxide + L-Methionine -> H2O + L-methionine-R-sulfoxide in the cytosol. Methionine oxidation 2 (spontaneous), spontaneous (no gene).
- L-methionine-R-sulfoxide + Reduced thioredoxin -> H2O + L-Methionine + Oxidized thioredoxin in the cytosol. L-methionine-R-sulfoxide reductase (EC 1.8.4.14), encoded by WP_007616662.1.
- 5-Methyltetrahydrofolate + L-Homocysteine -> L-Methionine + 5,6,7,8-Tetrahydrofolate in the cytosol. METS (EC 2.1.1.13), encoded by WP_007618941.1 or WP_007621206.1.
- S-Adenosyl-L-homocysteine + H2O -> Adenine + S-Ribosyl-L-homocysteine in the cytosol. S-adenosylhomocysteine nucleosidase (EC 3.2.2.9), encoded by WP_007622612.1 or WP_039989969.1.
- Acetyl-CoA + L-Homoserine <-> Coenzyme A + O Acetyl L homoserine in the cytosol. Homoserine O trans acetylase (EC 2.3.1.31), encoded by WP_007615883.1 or WP_007621817.1 or WP_039989189.1.
- Hydrogen sulfide + O Acetyl L homoserine -> Acetate + H+ + L-Homocysteine in the cytosol. O acetylhomoserine  thiol  lyase (EC 2.5.1.49), encoded by WP_007621817.1 or WP_007622252.1.
- L-Homoserine + Succinyl-CoA -> Coenzyme A + O-Succinyl-L-homoserine in the cytosol. Homoserine O-succinyltransferase (EC 2.3.1.46), encoded by WP_039989189.1.
- L-Cysteine + O-Succinyl-L-homoserine -> L-Cystathionine + H+ + Succinate in the cytosol. O-succinylhomoserine lyase (L-cysteine) (EC 2.5.1.48), encoded by WP_007621817.1 or WP_007625935.1.
- L-Cystathionine + H2O -> 2-Oxobutanoate + L-Cysteine + Ammonium in the cytosol. Cystathionine g lyase (EC 4.4.1.1), encoded by WP_007620064.1 or WP_007625935.1.
- L-Cystathionine + H2O -> L-Homocysteine + Ammonium + Pyruvate in the cytosol. Cystathionine b-lyase (EC 4.4.1.8), encoded by WP_007620064.1 or WP_007620173.1 or WP_007625935.1.
- Hydrogen sulfide + O-Succinyl-L-homoserine -> H+ + L-Homocysteine + Succinate in the cytosol. O-succinylhomoserine lyase (H2S) (EC 2.5.1.48), encoded by WP_007621817.1 or WP_007625935.1.
- H2O + O-Succinyl-L-homoserine -> 2-Oxobutanoate + H+ + Ammonium + Succinate in the cytosol. O succinylhomoserine lyase  elimination   reversible (EC 4.2.99.9), encoded by WP_007625935.1.

Genes: WP_007622612.1, WP_039989969.1, WP_007621817.1, WP_007622252.1, WP_007620064.1, WP_007625935.1, WP_007620173.1, WP_007615883.1, WP_039989189.1, WP_007621893.1, WP_007618941.1, WP_007621206.1, WP_039989191.1, WP_007616662.1, WP_007616663.1

Subsystem: Methionine Metabolism